Glycerol degradation via glycerol kinase pathway in Acetonema longum DSM 6540

Class: Polyol metabolism. Proteins placed by automatic annotation (unreviewed entries).

Sub-pathway: sn-glycerol 3-phosphate from glycerol
Step 1 of 1: glycerol kinase (EC 2.7.1.30). Genes: glpK (ALO_19497, F7NP58)
  glycerol + ATP = sn-glycerol 3-phosphate + ADP + H(+) [RHEA:21644]
